Bile acid biosynthesis in Onychorhynchus coronatus

Class: Lipid metabolism. Proteins placed by automatic annotation (unreviewed entries).

Other members. Genes: Cyp7a1 (ONYCOR_R05169, A0A7K5ZU08)
